L-arginine biosynthesis in Rhodovulum strictum

Class: Amino-acid biosynthesis. Proteins placed by automatic annotation (unreviewed entries).

Sub-pathway: N(2)-acetyl-L-ornithine from L-glutamate
Step 1 of 4: amino-acid N-acetyltransferase (EC 2.3.1.1); glutamate N-acetyltransferase (EC 2.3.1.35). Genes: argJ (GH815_02425, A0A844B0D5)
  L-glutamate + acetyl-CoA = N-acetyl-L-glutamate + CoA + H(+) [RHEA:24292]
  N(2)-acetyl-L-ornithine + L-glutamate = N-acetyl-L-glutamate + L-ornithine [RHEA:15349]
Step 2 of 4: acetylglutamate kinase (EC 2.7.2.8). Genes: argB (GH815_07840, A0A844B915)
  N-acetyl-L-glutamate + ATP = N-acetyl-L-glutamyl 5-phosphate + ADP [RHEA:14629]
Step 3 of 4: N-acetyl-gamma-glutamyl-phosphate reductase (EC 1.2.1.38). Genes: argC (GH815_08930, A0A844BMA0)
  N-acetyl-L-glutamate 5-semialdehyde + phosphate + NADP(+) = N-acetyl-L-glutamyl 5-phosphate + NADPH + H(+) [RHEA:21588]
Step 4 of 4: acetylornithine transaminase (EC 2.6.1.11). Genes: argD (GH815_10525, A0A844BFW5)
  N(2)-acetyl-L-ornithine + 2-oxoglutarate = N-acetyl-L-glutamate 5-semialdehyde + L-glutamate [RHEA:18049]

Sub-pathway: carbamoyl phosphate from bicarbonate
Step 1 of 1: carbamoyl-phosphate synthase (glutamine-hydrolyzing) (EC 6.3.5.5). Genes: carA (GH815_09550, A0A844BFB1)
  hydrogencarbonate + L-glutamine + 2 ATP + H2O = carbamoyl phosphate + L-glutamate + 2 ADP + phosphate + 2 H(+) [RHEA:18633]
  L-glutamine + H2O = L-glutamate + NH4(+) [RHEA:15889]
Step 1 of 1: carbamoyl-phosphate synthase (glutamine-hydrolyzing) (EC 6.3.5.5); carbamoyl-phosphate synthase (ammonia) (EC 6.3.4.16). Genes: carB (GH815_07575, A0A844B3X6)
  hydrogencarbonate + L-glutamine + 2 ATP + H2O = carbamoyl phosphate + L-glutamate + 2 ADP + phosphate + 2 H(+) [RHEA:18633]
  hydrogencarbonate + NH4(+) + 2 ATP = carbamoyl phosphate + 2 ADP + phosphate + 2 H(+) [RHEA:18029]

Sub-pathway: L-arginine from L-ornithine and carbamoyl phosphate
Step 2 of 3: argininosuccinate synthase (EC 6.3.4.5). Genes: argG (GH815_02570, A0A844BEV8)
  L-citrulline + L-aspartate + ATP = 2-(N(omega)-L-arginino)succinate + AMP + diphosphate + H(+) [RHEA:10932]
Step 3 of 3: argininosuccinate lyase (EC 4.3.2.1). Genes: argH (GH815_09175, A0A844BI27)
  2-(N(omega)-L-arginino)succinate = fumarate + L-arginine [RHEA:24020]
